# RNA degradation - Exiguobacterium alkaliphilum
KEGG pathway eap03018
Organism: Exiguobacterium alkaliphilum (Prokaryotes > Bacteria > Bacilli > Exiguobacterium)
Projected from a reference pathway through KEGG orthologs, so not all of it need apply to this organism.
Class: Genetic Information Processing > Folding, sorting and degradation

Genes:
eno (KB235_06245): phosphopyruvate hydratase [K01689; EC 4.2.1.11]
pnp (KB235_10620): polyribonucleotide nucleotidyltransferase [K00962; EC 2.7.7.8]
rnr (KB235_06280): ribonuclease R [K12573; EC 3.1.13.1]
KB235_13640: DEAD/DEAH box helicase [K05592; EC 5.6.2.7]
KB235_01500: DEAD/DEAH box helicase [K05592; EC 5.6.2.7]
KB235_10545: ATP-dependent DNA helicase RecQ [K03654; EC 5.6.2.4]
rho (KB235_03845): transcription termination factor Rho [K03628]
rny (KB235_08300): ribonuclease Y [K18682; EC 3.1.-.-]
KB235_10595: ribonuclease J [K12574; EC 3.1.-.-]
KB235_11520: ribonuclease J [K12574; EC 3.1.-.-]
pfkA (KB235_07085): 6-phosphofructokinase [K00850; EC 2.7.1.11]
dnaK (KB235_07350): molecular chaperone DnaK [K04043]
groL (KB235_14835): chaperonin GroEL [K04077; EC 5.6.1.7]
hfq (KB235_09955): RNA chaperone Hfq [K03666]
KB235_07545: RNA degradosome polyphosphate kinase [K00937; EC 2.7.4.1]
